A KEGG organism pathway
Organism: Crenobacter cavernae (Prokaryotes > Bacteria > Betaproteobacteria > Crenobacter)
Genes are placed on KEGG's reference pathway by orthology. The organism may not use every step.

## Reaction sequence 1 (genes listed for only part of it)
(1) D-Erythrose 4-phosphate <=> 4-Phospho-D-erythronate. Reaction R01825. No gene is listed for this step.
(2) 4-Phospho-D-erythronate <=> 2-Oxo-3-hydroxy-4-phosphobutanoate. Reaction R04210. No gene is listed for this step.
(3) 2-Oxo-3-hydroxy-4-phosphobutanoate <=> O-Phospho-4-hydroxy-L-threonine. O-Phospho-4-hydroxy-L-threonine + 2-Oxoglutarate <=> 2-Oxo-3-hydroxy-4-phosphobutanoate + L-Glutamate (R05085, EC 2.6.1.52). Catalysed by phosphoserine aminotransferase: DWG20_13215.
(4) O-Phospho-4-hydroxy-L-threonine => 2-Amino-3-oxo-4-phosphonooxybutyrate. O-Phospho-4-hydroxy-L-threonine + NAD+ <=> 2-Amino-3-oxo-4-phosphonooxybutyrate + NADH + H+ (R05681, EC 1.1.1.262). Catalysed by 4-hydroxythreonine-4-phosphate dehydrogenase: pdxA (DWG20_03965).
(5) 2-Amino-3-oxo-4-phosphonooxybutyrate => 3-Amino-2-oxopropyl phosphate. 2-Amino-3-oxo-4-phosphonooxybutyrate <=> 3-Amino-2-oxopropyl phosphate + CO2 (R07406, EC 1.1.1.262). Catalysed by 4-hydroxythreonine-4-phosphate dehydrogenase: pdxA.
(6) 3-Amino-2-oxopropyl phosphate => Pyridoxine phosphate. 3-Amino-2-oxopropyl phosphate + 1-Deoxy-D-xylulose 5-phosphate <=> Pyridoxine phosphate + Orthophosphate + 2 H2O (R05838, EC 2.6.99.2). Catalysed by pyridoxine 5-phosphate synthase: DWG20_10955.
(7) Pyridoxine phosphate => Pyridoxal phosphate. Pyridoxine phosphate + Oxygen <=> Hydrogen peroxide + Pyridoxal phosphate (R00278, EC 1.4.3.5). Catalysed by pyridoxamine 5'-phosphate oxidase: pdxH (DWG20_05235).

## Further reactions
  O-Phospho-4-hydroxy-L-threonine => 4-Hydroxy-L-threonine. O-Phospho-4-hydroxy-L-threonine + H2O <=> 4-Hydroxy-L-threonine + Orthophosphate (R05086, EC 4.2.3.1). Catalysed by threonine synthase: DWG20_02135.
  Pyridoxine <=> Pyridoxal. Pyridoxine + Oxygen <=> Pyridoxal + Hydrogen peroxide (R01711, EC 1.4.3.5). Catalysed by pyridoxamine 5'-phosphate oxidase: pdxH.
  Pyridoxamine phosphate => Pyridoxal phosphate. Pyridoxamine phosphate + H2O + Oxygen <=> Pyridoxal phosphate + Ammonia + Hydrogen peroxide (R00277, EC 1.4.3.5). Catalysed by pyridoxamine 5'-phosphate oxidase: pdxH.
  Pyridoxamine <=> Pyridoxal. Pyridoxamine + H2O + Oxygen <=> Pyridoxal + Ammonia + Hydrogen peroxide (R01710, EC 1.4.3.5). Catalysed by pyridoxamine 5'-phosphate oxidase: pdxH.

The pathway described above: Vitamin B6 metabolism - Crenobacter cavernae
KEGG pathway ccah00750
Class: Metabolism > Metabolism of cofactors and vitamins
